Organism: Acinetobacter baylyi ADP1. Proteins placed by automatic annotation (unreviewed entries).

Sub-pathway: L-glutamate from L-proline
Step 2 of 2: L-glutamate gamma-semialdehyde dehydrogenase (EC 1.2.1.88); proline dehydrogenase (EC 1.5.5.2). Genes: putA (ACIAD1646, Q6FBR9)
  L-glutamate 5-semialdehyde + NAD(+) + H2O = L-glutamate + NADH + 2 H(+) [RHEA:30235]
  L-proline + a quinone = (S)-1-pyrroline-5-carboxylate + a quinol + H(+) [RHEA:23784]

Pathway: L-proline degradation into L-glutamate (amino-acid degradation) in Acinetobacter baylyi ADP1.
